Protein glycosylation in Phytoactinopolyspora mesophila

Class: Protein modification. Proteins placed by automatic annotation (unreviewed entries).

Other members. Genes: F7O44_25655 (A0A7K3MDI9)
